Cofactor and Prosthetic Group Biosynthesis in Nesterenkonia alba DSM 19423
Subsystem of EMBL GEMs Nesterenkonia alba DSM 19423, a genome-scale metabolic model of Nesterenkonia alba DSM 19423. It holds 108 reactions and 81 genes.
The model file names no subsystems; reactions are grouped by the subsystem or pathway that their identifiers have in BiGG, VMH, KEGG or MetaCyc, so a group may be only a fragment of its pathway.

1. 4-aminobenzoate synthase, EC 4.1.3.38
   4-amino-4-deoxychorismate -> 4-Aminobenzoate + H+ + Pyruvate  (cytosol)
   Genes: WP_022872208.1

2. Dihydropteroate synthase, EC 2.5.1.15
   4-Aminobenzoate + 6-hydroxymethyl-dihydropterin pyrophosphate -> Dihydropteroate + Diphosphate  (cytosol)
   Genes: WP_033420523.1

3. Dihydrofolate synthase, EC 6.3.2.17
   ATP + Dihydropteroate + L-Glutamate -> ADP + 7,8-Dihydrofolate + H+ + Phosphate  (cytosol)
   Genes: WP_022872385.1 or WP_022873146.1 or WP_033420523.1

4. Dihydrofolate reductase, EC 1.5.1.3
   7,8-Dihydrofolate + H+ + NADPH <-> NADP+ + 5,6,7,8-Tetrahydrofolate  (cytosol)
   Genes: WP_022873777.1

5. 1-deoxy-D-xylulose 5-phosphate synthase, EC 2.2.1.7
   Glyceraldehyde 3-phosphate + H+ + Pyruvate -> CO2 + 1-deoxy-D-xylulose 5-phosphate  (cytosol)
   Genes: WP_022872529.1

6. 1-deoxy-D-xylulose reductoisomerase, EC 1.1.1.267
   1-deoxy-D-xylulose 5-phosphate + H+ + NADPH -> 2-C-methyl-D-erythritol 4-phosphate + NADP+  (cytosol)
   Genes: WP_022872019.1

7. 2-C-methyl-D-erythritol 4-phosphate cytidylyltransferase, EC 2.7.7.60
   2-C-methyl-D-erythritol 4-phosphate + CTP + H+ -> 4-(cytidine 5'-diphospho)-2-C-methyl-D-erythritol + Diphosphate  (cytosol)

8. 4-(cytidine 5'-diphospho)-2-C-methyl-D-erythritol kinase, EC 2.7.1.148
   4-(cytidine 5'-diphospho)-2-C-methyl-D-erythritol + ATP -> 2-phospho-4-(cytidine 5'-diphospho)-2-C-methyl-D-erythritol + ADP + H+  (cytosol)
   Genes: WP_022873526.1

9. 2-C-methyl-D-erythritol 2,4-cyclodiphosphate synthase, EC 4.6.1.12
   2-phospho-4-(cytidine 5'-diphospho)-2-C-methyl-D-erythritol -> 2-C-methyl-D-erythritol 2,4-cyclodiphosphate + CMP  (cytosol)
   Genes: WP_022872618.1

10. 2C-methyl-D-erythritol 2,4 cyclodiphosphate dehydratase
   2-C-methyl-D-erythritol 2,4-cyclodiphosphate + NADH -> 1-hydroxy-2-methyl-2-(E)-butenyl 4-diphosphate + H2O + NAD+  (cytosol)
   Genes: WP_022872017.1

11. 1-hydroxy-2-methyl-2-(E)-butenyl 4-diphosphate reductase (dmpp), EC 1.17.1.2
   H+ + 1-hydroxy-2-methyl-2-(E)-butenyl 4-diphosphate + NADH -> Dimethylallyl diphosphate + H2O + NAD+  (cytosol)
   Genes: WP_022872251.1 or WP_028464160.1

12. Dimethylallyltranstransferase, EC 2.5.1.1
   Dimethylallyl diphosphate + Isopentenyl diphosphate -> Geranyl diphosphate + Diphosphate  (cytosol)
   Genes: WP_022872329.1 or WP_022873338.1

13. Geranyltranstransferase, EC 2.5.1.10
   Geranyl diphosphate + Isopentenyl diphosphate -> Farnesyl diphosphate + Diphosphate  (cytosol)
   Genes: WP_022873338.1 or WP_028464101.1

14. Octaprenyl pyrophosphate synthase, EC 2.5.1.90
   Farnesyl diphosphate + 5 Isopentenyl diphosphate -> All-trans-Octaprenyl diphosphate + 5 Diphosphate  (cytosol)
   Genes: WP_022873338.1

15. 1,4-dihydroxy-2-naphthoate octaprenyltransferase
   1,4-Dihydroxy-2-naphthoate + All-trans-Octaprenyl diphosphate -> 2-Demethylmenaquinone 8 + CO2 + H+ + Diphosphate  (cytosol)
   Genes: WP_022873387.1

16. 1-hydroxy-2-methyl-2-(E)-butenyl 4-diphosphate reductase (ipdp), EC 1.17.1.2
   H+ + 1-hydroxy-2-methyl-2-(E)-butenyl 4-diphosphate + NADH -> H2O + Isopentenyl diphosphate + NAD+  (cytosol)
   Genes: WP_022872251.1 or WP_028464160.1

17. Pyridoxine 5'-phosphate synthase
   1-deoxy-D-xylulose 5-phosphate + NAD+ + O-Phospho-4-hydroxy-L-threonine -> CO2 + H+ + 2 H2O + NADH + Pyridoxine 5'-phosphate + Phosphate  (cytosol)

18. Pyridoxine 5-phosphate phosphatase, EC 3.1.3.74
   H2O + Pyridoxine 5'-phosphate -> Phosphate + Pyridoxine  (cytosol)
   Genes: WP_022873082.1 or WP_051130758.1

19. Thiazole phosphate synthesis
   ATP + L-Cysteine + 1-deoxy-D-xylulose 5-phosphate + L-Tyrosine -> 4-Methyl-5-(2-phosphoethyl)-thiazole + L-Alanine + AMP + CO2 + H+ + H2O + Diphosphate + 4-Hydroxy-benzyl alcohol  (cytosol)
   Genes: WP_022872636.1 or WP_022872638.1

20. Thiamine-phosphate diphosphorylase, EC 2.5.1.3
   2-Methyl-4-amino-5-hydroxymethylpyrimidine diphosphate + 4-Methyl-5-(2-phosphoethyl)-thiazole + H+ -> Diphosphate + Thiamin monophosphate  (cytosol)
   Genes: WP_022872642.1

21. Thiamine-phosphate kinase, EC 2.7.4.16
   ATP + Thiamin monophosphate -> ADP + Thiamine diphosphate  (cytosol)
   Genes: WP_051130835.1

22. 2-oxoglutarate decarboxylase, EC 4.1.1.71
   2-Oxoglutarate + H+ + Thiamine diphosphate -> CO2 + Succinate semialdehyde-thiamin diphosphate anion  (cytosol)
   Genes: WP_051130844.1

23. 2-succinyl-6-hydroxy-2,4-cyclohexadiene 1-carboxylate synthase
   Isochorismate + Succinate semialdehyde-thiamin diphosphate anion -> 2-Succinyl-6-hydroxy-2,4-cyclohexadiene-1-carboxylate + Pyruvate + Thiamine diphosphate  (cytosol)
   Genes: WP_051130844.1

24. O-succinylbenzoate-CoA synthase, EC 4.2.1.113
   2-Succinyl-6-hydroxy-2,4-cyclohexadiene-1-carboxylate -> H2O + O-Succinylbenzoate  (cytosol)
   Genes: WP_022872933.1 or WP_028464115.1

25. O-succinylbenzoate-CoA ligase, EC 6.2.1.26
   ATP + CoA + O-Succinylbenzoate -> AMP + Diphosphate + O-Succinylbenzoyl-CoA  (cytosol)
   Genes: WP_022873386.1

26. Naphthoate synthase, EC 4.1.3.36
   O-Succinylbenzoyl-CoA -> CoA + 1,4-Dihydroxy-2-naphthoate  (cytosol)
   Genes: WP_022873371.1

27. 4-amino-2-methyl-5-phosphomethylpyrimidine synthetase
   5-amino-1-(5-phospho-D-ribosyl)imidazole + H2O -> 4-Amino-2-methyl-5-phosphomethylpyrimidine + 2 Formate + 4 H+  (cytosol)

28. Phosphomethylpyrimidine kinase, EC 2.7.4.7
   4-Amino-2-methyl-5-phosphomethylpyrimidine + ATP -> 2-Methyl-4-amino-5-hydroxymethylpyrimidine diphosphate + ADP  (cytosol)
   Genes: WP_084710026.1

29. Aspartate 1-decarboxylase, EC 4.1.1.15
   L-Aspartate + H+ -> Beta-Alanine + CO2  (cytosol)
   Genes: WP_022872288.1

30. Pantothenate synthase, EC 6.3.2.1
   Beta-Alanine + ATP + (R)-Pantoate -> AMP + H+ + (R)-Pantothenate + Diphosphate  (cytosol)
   Genes: WP_022873357.1

31. Pantothenate kinase, EC 2.7.1.33
   ATP + (R)-Pantothenate -> D-4'-Phosphopantothenate + ADP + H+  (cytosol)
   Genes: WP_028463782.1

32. Phosphopantothenate-cysteine ligase, EC 6.3.2.5
   D-4'-Phosphopantothenate + CTP + L-Cysteine -> N-((R)-4-Phosphopantothenoyl)-L-cysteine + CMP + H+ + Diphosphate  (cytosol)
   Genes: WP_022872861.1

33. Phosphopantothenoylcysteine decarboxylase, EC 4.1.1.36
   N-((R)-4-Phosphopantothenoyl)-L-cysteine + H+ -> CO2 + Pantetheine 4'-phosphate  (cytosol)
   Genes: WP_022872861.1

34. Pantetheine-phosphate adenylyltransferase, EC 2.7.7.3
   ATP + H+ + Pantetheine 4'-phosphate -> Dephospho-CoA + Diphosphate  (cytosol)
   Genes: WP_022872264.1

35. Dephospho-CoA kinase, EC 2.7.1.24
   ATP + Dephospho-CoA -> ADP + CoA + H+  (cytosol)
   Genes: WP_084709855.1

36. L-aspartate oxidase, EC 1.4.3.16
   L-Aspartate + O2 -> H+ + Hydrogen peroxide + Iminoaspartate  (cytosol)

37. Quinolinate synthase, EC 2.5.1.72
   Dihydroxyacetone phosphate + Iminoaspartate -> 2 H2O + Phosphate + Quinolinate  (cytosol)
   Genes: WP_022873649.1

38. Nicotinate-nucleotide diphosphorylase (carboxylating), EC 2.4.2.19
   2 H+ + 5-Phospho-alpha-D-ribose 1-diphosphate + Quinolinate -> CO2 + Nicotinate D-ribonucleotide + Diphosphate  (cytosol)
   Genes: WP_022873648.1

39. Cyclic pyranopterin monophosphate synthase, EC 4.1.99.18
   GTP + H2O -> Cyclic pyranopterin monophosphate + Diphosphate  (cytosol)

40. Molybdopterin synthase
   Cyclic pyranopterin monophosphate + Cu2+ + 2 MoaD Protein with thiocarboxylate -> 5 H+ + 2 MoaD Protein with carboxylate + Molybdopterin  (cytosol)

41. Molybdopterin synthase sulfurylase
   ATP + H+ + MoaD Protein with carboxylate -> MoaD Protein with bound AMP + Diphosphate  (cytosol)

42. MoaD sulfuration (nadh, assumed)
   IscS with bound sulfur + MoaD Protein with bound AMP + NADH -> AMP + IscS sulfur acceptor protein + MoaD Protein with thiocarboxylate + NAD+  (cytosol)

43. ISC Cysteine desulfuration
   L-Cysteine + IscS sulfur acceptor protein -> L-Alanine + IscS with bound sulfur  (cytosol)
   Genes: WP_022871853.1 or WP_022873647.1

44. Molybdopterin adenylyltransferase, EC 2.7.7.75
   ATP + H+ + Molybdopterin -> Adenylated molybdopterin + Diphosphate  (cytosol)
   Genes: WP_022872404.1

45. Bis-molybdenum cofactor synthase
   Molybdenum cofactor + Adenylated molybdopterin -> AMP + Bis-molybdenum cofactor + Cu2+  (cytosol)
   Genes: WP_022872406.1

46. Bis-molybdopterin guanine dinucleotide synthase (single GDP)
   Bis-molybdenum cofactor + GTP + H+ -> Bis-molybdopterin mono-guanine dinucleotide + Diphosphate  (cytosol)

47. Bis-molybdopterin guanine dinucleotide synthase
   Bis-molybdopterin mono-guanine dinucleotide + GTP + H+ -> Bis-molybdopterin guanine dinucleotide + Diphosphate  (cytosol)

48. Molybdenum cofactor synthase
   2 H+ + Molybdate + Adenylated molybdopterin -> AMP + Cu2+ + H2O + Molybdenum cofactor  (cytosol)
   Genes: WP_022872406.1

49. 3,4-Dihydroxy-2-butanone-4-phosphate synthase, EC 4.1.99.12
   D-Ribulose 5-phosphate -> 3,4-dihydroxy-2-butanone 4-phosphate + Formate + H+  (cytosol)
   Genes: WP_022873286.1

50. Riboflavin synthase, EC 2.5.1.78
   4-(1-D-Ribitylamino)-5-aminouracil + 3,4-dihydroxy-2-butanone 4-phosphate -> 6,7-Dimethyl-8-(1-D-ribityl)lumazine + 2 H2O + Phosphate  (cytosol)

51. Riboflavin synthase, EC 2.5.1.9
   2 6,7-Dimethyl-8-(1-D-ribityl)lumazine -> 4-(1-D-Ribitylamino)-5-aminouracil + Riboflavin  (cytosol)

52. Riboflavin kinase, EC 2.7.1.26
   ATP + Riboflavin -> ADP + FMN + H+  (cytosol)
   Genes: WP_022872003.1

53. FMN adenylyltransferase, EC 2.7.7.2
   ATP + FMN + H+ -> FAD + Diphosphate  (cytosol)
   Genes: WP_022872003.1

54. FMN reductase, EC 1.5.1.42
   FMN + H+ + NADH -> Reduced FMN + NAD+  (cytosol)

55. 2,3-dihydroxybenzoylserine hydrolase
   2,3-dihydroxybenzoylserine + H2O -> 2,3-Dihydroxybenzoate + L-Serine  (cytosol)

56. 2,3-dihydroxybenzoate adenylate synthase, EC 2.7.7.58
   2,3-Dihydroxybenzoate + ATP + H+ -> (2,3-Dihydroxybenzoyl)adenylate + Diphosphate  (cytosol)

57. Enterochelin synthase
   3 (2,3-Dihydroxybenzoyl)adenylate + 3 L-seryl-AMP -> 6 AMP + Enterochelin + 6 H+  (cytosol)

58. (L-seryl)adenylate synthase
   ATP + H+ + L-Serine <-> Diphosphate + L-seryl-AMP  (cytosol)
   Genes: WP_022872514.1

59. Erythrose 4-phosphate dehydrogenase, EC 1.2.1.72
   D-Erythrose 4-phosphate + H2O + NAD+ <-> 4-Phospho-D-erythronate + 2 H+ + NADH  (cytosol)
   Genes: WP_022872233.1

60. Erythronate 4-phosphate (4per) dehydrogenase, EC 1.1.1.290
   4-Phospho-D-erythronate + NAD+ <-> H+ + NADH + 2-Oxo-3-hydroxy-4-phosphobutanoate  (cytosol)

61. O-Phospho-4-hydroxy-L-threonine:2-oxoglutarate aminotransferase, EC 2.6.1.52
   L-Glutamate + 2-Oxo-3-hydroxy-4-phosphobutanoate <-> 2-Oxoglutarate + O-Phospho-4-hydroxy-L-threonine  (cytosol)
   Genes: WP_051130865.1

62. 4-Hydroxy-L-threonine synthase, EC 4.2.3.1
   H2O + O-Phospho-4-hydroxy-L-threonine -> 4-Hydroxy-L-threonine + Phosphate  (cytosol)
   Genes: WP_022872790.1

63. 4-Hydroxy-L-threonine kinase, EC 2.7.1
   4-Hydroxy-L-threonine + ATP -> ADP + H+ + O-Phospho-4-hydroxy-L-threonine  (cytosol)

64. GDP diphosphokinase, EC 2.7.6.5
   ATP + GDP -> AMP + H+ + Guanosine 3',5'-bis(diphosphate)  (cytosol)

65. Guanosine-3',5'-bis(diphosphate) 3'-diphosphatase, EC 3.1.7.2
   H2O + Guanosine 3',5'-bis(diphosphate) -> GDP + Diphosphate  (cytosol)
   Genes: WP_084710118.1

66. Glutathione oxidoreductase, EC 1.8.1.7
   Oxidized glutathione + H+ + NADPH <-> 2 Reduced glutathione + NADP+  (cytosol)
   Genes: WP_022873152.1

67. Glutathione hydralase (periplasmic), EC 3.4.19, 3.4.19.13
   Reduced glutathione + H2O -> Cys-Gly + L-Glutamate  (periplasm)
   Genes: WP_022872879.1

68. GTP cyclohydrolase I, EC 3.5.4.16
   GTP + H2O -> 2-Amino-4-hydroxy-6-(erythro-1,2,3-trihydroxypropyl)dihydropteridine triphosphate + Formate + H+  (cytosol)
   Genes: WP_051130845.1

69. Dihydroneopterin triphosphate pyrophosphatase, EC 3.6.1.67
   2-Amino-4-hydroxy-6-(erythro-1,2,3-trihydroxypropyl)dihydropteridine triphosphate + H2O -> Dihydroneopterin monophosphate + H+ + Diphosphate  (cytosol)
   Genes: WP_022872287.1 or WP_022872433.1 or WP_022873322.1 or WP_084710220.1

70. Dihydroneopterin monophosphate dephosphorylase, EC 3.6.1.-
   Dihydroneopterin monophosphate + H2O -> Dihydroneopterin + Phosphate  (cytosol)
   Genes: WP_022872433.1 or WP_022873109.1 or WP_022873322.1 or WP_022873535.1

71. Dihydroneopterin aldolase reversible, EC 4.1.2.25
   Dihydroneopterin <-> 6-hydroxymethyl dihydropterin + Glycolaldehyde  (cytosol)

72. 6-hydroxymethyl-dihydropterin pyrophosphokinase, EC 2.7.6.3
   6-hydroxymethyl dihydropterin + ATP -> 6-hydroxymethyl-dihydropterin pyrophosphate + AMP + H+  (cytosol)
   Genes: WP_022873362.1

73. GTP cyclohydrolase II (25drapp), EC 3.5.4.25
   GTP + 3 H2O -> 2,5-Diamino-6-(ribosylamino)-4-(3H)-pyrimidinone 5'-phosphate + Formate + 2 H+ + Diphosphate  (cytosol)
   Genes: WP_022873286.1

74. Diaminohydroxyphosphoribosylaminopryrimidine deaminase (25drapp), EC 3.5.4.26
   2,5-Diamino-6-(ribosylamino)-4-(3H)-pyrimidinone 5'-phosphate + H+ + H2O -> 5-Amino-6-(5'-phosphoribosylamino)uracil + Ammonium  (cytosol)
   Genes: WP_033420499.1

75. 5-amino-6-(5-phosphoribosylamino)uracil reductase, EC 1.1.1.193
   5-Amino-6-(5'-phosphoribosylamino)uracil + H+ + NADPH -> 5-Amino-6-(5'-phosphoribitylamino)uracil + NADP+  (cytosol)

76. Pyrimidine phosphatase, EC 3.1.3.-
   5-Amino-6-(5'-phosphoribitylamino)uracil + H2O -> 4-(1-D-Ribitylamino)-5-aminouracil + Phosphate  (cytosol)

77. GTP diphosphokinase, EC 2.7.6.5
   ATP + GTP -> AMP + Guanosine 3'-diphosphate 5'-triphosphate + H+  (cytosol)
   Genes: WP_022872881.1 or WP_028463948.1

78. Guanosine 3'-diphosphate 5'-triphosphate 3'-diphosphatase, EC 3.1.7.2
   Guanosine 3'-diphosphate 5'-triphosphate + H2O -> GTP + Diphosphate  (cytosol)
   Genes: WP_084710118.1

79. Hydroxyethylthiazole kinase, EC 2.7.1.50
   4-Methyl-5-(2-hydroxyethyl)-thiazole + ATP -> 4-Methyl-5-(2-phosphoethyl)-thiazole + ADP + H+  (cytosol)

80. Hydroxymethylpyrimidine kinase (ATP), EC 2.7.1.49
   4-Amino-5-hydroxymethyl-2-methylpyrimidine + ATP -> 4-Amino-2-methyl-5-phosphomethylpyrimidine + ADP + H+  (cytosol)
   Genes: WP_084710026.1

81. Isochorismate synthase, EC 5.4.4.2
   Chorismate <-> Isochorismate  (cytosol)
   Genes: WP_022873340.1

82. 3-methyl-2-oxobutanoate hydroxymethyltransferase, EC 2.1.2.11
   3-Methyl-2-oxobutanoate + H2O + 5,10-Methylenetetrahydrofolate -> 2-Dehydropantoate + 5,6,7,8-Tetrahydrofolate  (cytosol)
   Genes: WP_022872467.1

83. 2-dehydropantoate 2-reductase, EC 1.1.1.169
   2-Dehydropantoate + H+ + NADPH -> NADP+ + (R)-Pantoate  (cytosol)
   Genes: WP_022873294.1 or WP_022873307.1

84. NAD diphosphatase, EC 3.6.1.9
   H2O + NAD+ -> AMP + 2 H+ + NMN  (cytosol)
   Genes: WP_022871803.1

85. Nicotinamide-nucleotide adenylyltransferase, EC 2.7.7.18
   ATP + H+ + NMN -> NAD+ + Diphosphate  (cytosol)

86. NAD kinase, EC 2.7.1.23
   ATP + NAD+ -> ADP + H+ + NADP+  (cytosol)
   Genes: WP_022872893.1

87. NAD nucleosidase, EC 3.5.1.-
   H2O + NAD+ -> ADPribose + H+ + Nicotinamide  (cytosol)

88. Nicotinamidase, EC 3.5.1.19
   H2O + Nicotinamide -> Nicotinate + Ammonium  (cytosol)
   Genes: WP_022873189.1

89. NAD synthase (nh3), EC 6.3.1.5
   ATP + Deamino-NAD+ + Ammonium -> AMP + H+ + NAD+ + Diphosphate  (cytosol)
   Genes: WP_022873428.1

90. Ribosylnicotinamide kinase, EC 2.7.1.22
   ATP + N Ribosylnicotinamide C11H15N2O5 -> ADP + H+ + NMN  (cytosol)
   Genes: WP_084709983.1

91. Coproporphyrinogen oxidase (O2 required), EC 1.3.3.3
   Coproporphyrinogen III + 2 H+ + O2 -> 2 CO2 + 2 H2O + Protoporphyrinogen IX  (cytosol)
   Genes: WP_022872814.1

92. Protoporphyrinogen oxidase (aerobic), EC 1.3.3.4
   1.5 O2 + Protoporphyrinogen IX -> 3 H2O + Protoporphyrin  (cytosol)
   Genes: WP_033420050.1 or WP_051130812.1

93. Ferrochelatase, EC 4.99.1.1
   Fe2+ + Protoporphyrin -> 2 H+ + Protoheme  (cytosol)
   Genes: WP_022871813.1

94. Glutamate-1-semialdehyde aminotransferase, EC 5.4.3.8
   L-Glutamate 1-semialdehyde <-> 5-Amino-4-oxopentanoate  (cytosol)
   Genes: WP_022871817.1

95. Porphobilinogen synthase, EC 4.2.1.24
   2 5-Amino-4-oxopentanoate -> H+ + 2 H2O + Porphobilinogen  (cytosol)
   Genes: WP_022871816.1

96. Hydroxymethylbilane synthase, EC 4.3.1.8
   H2O + 4 Porphobilinogen -> Hydroxymethylbilane + 4 Ammonium  (cytosol)
   Genes: WP_022871814.1

97. Uroporphyrinogen-III synthase, EC 4.2.1.75
   Hydroxymethylbilane -> H2O + Uroporphyrinogen III  (cytosol)
   Genes: WP_022871815.1 or WP_022873623.1

98. Uroporphyrinogen methyltransferase, EC 2.1.1.107
   2 S-Adenosyl-L-methionine + Uroporphyrinogen III -> 2 S-Adenosyl-L-homocysteine + Dihydrosirohydrochlorin + H+  (cytosol)
   Genes: WP_022873623.1

99. Sirohydrochlorin dehydrogenase (NAD), EC 1.3.1.76
   Dihydrosirohydrochlorin + NAD+ -> H+ + NADH + Sirohydrochlorin  (cytosol)
   Genes: WP_022873623.1

100. Sirohydrochlorin ferrochelatase, EC 4.99.1.4
   Fe2+ + Sirohydrochlorin -> 3 H+ + Siroheme  (cytosol)
   Genes: WP_022873623.1

101. SHCHD3
   Dihydrosirohydrochlorin + NAD+ -> H+ + NADH + Sirohydrochlorin 2  (cytosol)
   Genes: WP_022873623.1

102. Uroporphyrinogen decarboxylase (uroporphyrinogen III), EC 4.1.1.37
   4 H+ + Uroporphyrinogen III -> 4 CO2 + Coproporphyrinogen III  (cytosol)
   Genes: WP_033420099.1

103. Glutamyl-tRNA reductase, EC 1.2.1.70
   L-Glutamyl-tRNA(Glu) + H+ + NADPH -> L-Glutamate 1-semialdehyde + NADP+ + TRNA (Glu)  (cytosol)
   Genes: WP_022871806.1

104. Glutamyl-tRNA synthetase, EC 6.1.1.24
   ATP + L-Glutamate + TRNA (Glu) -> AMP + L-Glutamyl-tRNA(Glu) + Diphosphate  (cytosol)

105. Hypothetical enyme, EC 3.1.3.74
   H2O + Pyridoxamine 5'-phosphate -> Phosphate + Pyridoxamine  (cytosol)
   Genes: WP_051130758.1

106. Pyridoxamine kinase, EC 2.7.1.35
   ATP + Pyridoxamine -> ADP + H+ + Pyridoxamine 5'-phosphate  (cytosol)

107. Pyridoxal kinase, EC 2.7.1.35
   ATP + Pyridoxal -> ADP + H+ + Pyridoxal 5'-phosphate  (cytosol)

108. Pyridoxal 5-phosphate phosphatase, EC 3.1.3.74
   H2O + Pyridoxal 5'-phosphate -> Phosphate + Pyridoxal  (cytosol)
   Genes: WP_022872633.1 or WP_022873082.1 or WP_051130758.1